UMP biosynthesis via de novo pathway in Exophiala spinifera

Class: Pyrimidine metabolism. Proteins placed by automatic annotation (unreviewed entries).

Sub-pathway: (S)-dihydroorotate from bicarbonate
Step 2 of 3: aspartate carbamoyltransferase (EC 2.1.3.2); carbamoyl-phosphate synthase (glutamine-hydrolyzing) (EC 6.3.5.5); carbamoyl-phosphate synthase (ammonia) (EC 6.3.4.16); glutaminase (EC 3.5.1.2). Genes: PV08_09135 (A0A0D1ZFU6)
  carbamoyl phosphate + L-aspartate = N-carbamoyl-L-aspartate + phosphate + H(+) [RHEA:20013]
  hydrogencarbonate + L-glutamine + 2 ATP + H2O = carbamoyl phosphate + L-glutamate + 2 ADP + phosphate + 2 H(+) [RHEA:18633]
  hydrogencarbonate + NH4(+) + 2 ATP = carbamoyl phosphate + 2 ADP + phosphate + 2 H(+) [RHEA:18029]
  L-glutamine + H2O = L-glutamate + NH4(+) [RHEA:15889]

Sub-pathway: orotate from (S)-dihydroorotate (quinone route)
Step 1 of 1: dihydroorotate dehydrogenase (quinone) (EC 1.3.5.2). Genes: PV08_00855 (A0A0D2BP26)
  (S)-dihydroorotate + a quinone = orotate + a quinol [RHEA:30187]

Sub-pathway: UMP from orotate
Step 1 of 2: orotate phosphoribosyltransferase (EC 2.4.2.10). Genes: PV08_00192 (A0A0D2C7S4)
  orotidine 5'-phosphate + diphosphate = orotate + 5-phospho-alpha-D-ribose 1-diphosphate [RHEA:10380]
Step 2 of 2: orotidine-5'-phosphate decarboxylase (EC 4.1.1.23). Genes: PV08_01491 (A0A0D2A804)
  orotidine 5'-phosphate + H(+) = UMP + CO2 [RHEA:11596]

Not placed at a step:
Member: dihydroorotate oxidase (fumarate) (EC 1.3.98.1). Genes: PV08_08490 (A0A0D1ZKE2)
  (S)-dihydroorotate + fumarate = orotate + succinate [RHEA:30059]
Other members. Genes: PV08_10771 (A0A0D1Y926)
